Pectin biosynthesis in Camellia sinensis var. sinensis

Class: Glycan metabolism. Proteins placed by automatic annotation (unreviewed entries).

Other members. Genes: TEA_011481 (A0A4S4CZT1), TEA_017563 (A0A4S4DE81), TEA_014937 (A0A4S4DJ66), TEA_026249 (A0A4S4DJI3), TEA_003435 (A0A4S4DMY9), TEA_029596 (A0A4S4DP00), TEA_012894 (A0A4S4DPU5), TEA_025354 (A0A4S4DV02), TEA_025494 (A0A4S4DYZ8), TEA_019199 (A0A4S4E943), TEA_011688 (A0A4S4EAC4), TEA_024842 (A0A4S4ECH6), TEA_014747 (A0A4S4ELX6), TEA_022714 (A0A4S4EP54), TEA_027534 (A0A4S4EVC5), TEA_019572 (A0A4S4F220)
